MapMan bin: Cell division > DNA replication > elongation > DNA-tracking platform > sliding clamp protein (PCNA)
Species: Oryza sativa Japonica Group
Database: MapMan bin assignment (MapMan store resource 541)
Identifier: 13.1.3.4.1
Parent bin: Cell division > DNA replication > elongation > DNA-tracking platform

Genes assigned to this bin (1):
- LOC4331062 (proliferating cell nuclear antigen-like)
